Regulon: Zpz_sc02755.1.g00070.1.am.mk targets (part 5 of 8)
Species: Zoysia pacifica
Database: PlantRegMap
Method: promoter motif matches that lie in conserved elements or pass the FunTFBS conservation filter

Targets with a motif in a conserved element, continued:
Zpz_sc04528.1.g00030.1.sm.mk, Zpz_sc00529.1.g00160.1.am.mk, Zpz_sc02229.1.g00070.1.sm.mk, Zpz_sc00746.1.g00030.1.am.mk, Zpz_sc01010.1.g00030.1.am.mk, Zpz_sc00269.1.g00350.1.sm.mk, Zpz_sc00984.1.g00010.1.am.mk, Zpz_sc02677.1.g00030.1.am.mkhc, Zpz_sc02206.1.g00110.1.am.mk, Zpz_sc00031.1.g01040.1.sm.mkhc, Zpz_sc00379.1.g00100.1.am.mk, Zpz_sc02518.1.g00050.1.am.mk, Zpz_sc00955.1.g00010.1.sm.mk, Zpz_sc04192.1.g00030.1.am.mk, Zpz_sc00143.1.g00550.1.sm.mk, Zpz_sc00623.1.g00150.1.am.mk, Zpz_sc00283.1.g00050.1.am.mk, Zpz_sc01977.1.g00010.1.am.mk, Zpz_sc00110.1.g00150.1.am.mk, Zpz_sc01278.1.g00170.1.sm.mk, Zpz_sc01977.1.g00050.1.sm.mk, Zpz_sc01309.1.g00050.1.sm.mkhc, Zpz_sc00155.1.g00350.1.am.mk, Zpz_sc00035.1.g00460.1.am.mkhc, Zpz_sc00029.1.g00420.1.sm.mk,
Zpz_sc00687.1.g00230.1.am.mkhc, Zpz_sc02473.1.g00060.1.am.mk, Zpz_sc00703.1.g00100.1.am.mk, Zpz_sc04161.1.g00030.1.sm.mk, Zpz_sc02375.1.g00040.1.sm.mkhc, Zpz_sc01624.1.g00030.1.es.mkhc, Zpz_sc00050.1.g00810.1.am.mk, Zpz_sc03437.1.g00010.1.sm.mkhc, Zpz_sc02153.1.g00160.1.sm.mkhc, Zpz_sc00829.1.g00020.1.am.mk, Zpz_sc00141.1.g00340.1.sm.mk, Zpz_sc03594.1.g00030.1.am.mk, Zpz_sc01200.1.g00080.1.es.mkhc, Zpz_sc00279.1.g00440.1.am.mkhc, Zpz_sc00068.1.g00120.1.sm.mk, Zpz_sc01548.1.g00140.1.am.mk, Zpz_sc00951.1.g00020.1.am.mkhc, Zpz_sc01915.1.g00010.1.sm.mkhc, Zpz_sc00145.1.g00560.1.sm.mkhc, Zpz_sc01828.1.g00080.1.am.mk, Zpz_sc00158.1.g00010.1.sm.mk, Zpz_sc00261.1.g00330.1.sm.mk, Zpz_sc00557.1.g00210.1.am.mk, Zpz_sc01121.1.g00020.1.am.mk, Zpz_sc05178.1.g00010.1.sm.mk,
Zpz_sc02182.1.g00010.1.sm.mkhc, Zpz_sc00780.1.g00190.1.sm.mk, Zpz_sc02529.1.g00030.1.am.mk, Zpz_sc00338.1.g00170.1.sm.mkhc, Zpz_sc00267.1.g00360.1.sm.mkhc, Zpz_sc01658.1.g00100.1.am.mk, Zpz_sc00526.1.g00210.1.sm.mkhc, Zpz_sc02440.1.g00120.1.sm.mkhc, Zpz_sc01678.1.g00070.1.am.mk, Zpz_sc00315.1.g00020.1.sm.mkhc, Zpz_sc03336.1.g00020.1.am.mk, Zpz_sc00399.1.g00190.1.am.mk, Zpz_sc05047.1.g00010.1.sm.mk, Zpz_sc01525.1.g00170.1.sm.mkhc, Zpz_sc02856.1.g00010.1.am.mk, Zpz_sc03507.1.g00020.1.am.mk, Zpz_sc01243.1.g00010.1.am.mk, Zpz_sc03204.1.g00060.1.am.mk, Zpz_sc00522.1.g00090.1.sm.mkhc, Zpz_sc01402.1.g00130.1.am.mk, Zpz_sc02281.1.g00020.1.sm.mk, Zpz_sc00592.1.g00260.1.sm.mk, Zpz_sc02131.1.g00080.1.sm.mk, Zpz_sc00337.1.g00270.1.am.mk, Zpz_sc00209.1.g00280.1.sm.mkhc,
Zpz_sc00115.1.g00310.1.sm.mkhc, Zpz_sc00027.1.g00560.1.sm.mk, Zpz_sc01919.1.g00060.1.sm.mkhc, Zpz_sc00278.1.g00440.1.am.mkhc, Zpz_sc00550.1.g00220.1.am.mkhc, Zpz_sc04215.1.g00040.1.am.mk, Zpz_sc00013.1.g00590.1.sm.mkhc, Zpz_sc01338.1.g00030.1.sm.mkhc, Zpz_sc00286.1.g00390.1.sm.mk, Zpz_sc00339.1.g00120.1.sm.mkhc, Zpz_sc01240.1.g00180.1.am.mkhc, Zpz_sc00088.1.g00350.1.am.mk, Zpz_sc03033.1.g00030.1.sm.mkhc, Zpz_sc00032.1.g00480.1.sm.mkhc, Zpz_sc00029.1.g00640.1.am.mkhc, Zpz_sc00262.1.g00040.1.sm.mk, Zpz_sc01421.1.g00040.1.sm.mk, Zpz_sc00157.1.g00600.1.am.mk, Zpz_sc00220.1.g00320.1.sm.mk, Zpz_sc01948.1.g00010.1.sm.mk, Zpz_sc03021.1.g00050.1.sm.mk, Zpz_sc00410.1.g00050.1.am.mk, Zpz_sc03882.1.g00050.1.sm.mkhc, Zpz_sc00751.1.g00150.1.sm.mk, Zpz_sc02421.1.g00110.1.am.mk,
Zpz_sc00811.1.g00350.1.sm.mkhc, Zpz_sc01253.1.g00220.1.sm.mk, Zpz_sc01039.1.g00210.1.sm.mk, Zpz_sc02612.1.g00090.1.am.mk, Zpz_sc00350.1.g00370.1.sm.mkhc, Zpz_sc00382.1.g00280.1.sm.mkhc, Zpz_sc01305.1.g00200.1.am.mk, Zpz_sc00045.1.g00180.1.sm.mk, Zpz_sc00339.1.g00350.1.am.mk, Zpz_sc00058.1.g00320.1.sm.mkhc, Zpz_sc00020.1.g00890.1.es.mkhc, Zpz_sc00689.1.g00040.1.sm.mkhc, Zpz_sc00691.1.g00100.1.sm.mkhc, Zpz_sc00845.1.g00340.1.sm.mk, Zpz_sc00382.1.g00110.1.sm.mkhc, Zpz_sc01256.1.g00170.1.sm.mk, Zpz_sc00564.1.g00170.1.es.mkhc, Zpz_sc00197.1.g00090.1.am.mk, Zpz_sc03448.1.g00020.1.sm.mkhc, Zpz_sc00036.1.g00120.1.sm.mkhc, Zpz_sc02012.1.g00150.1.sm.mk, Zpz_sc00011.1.g00120.1.am.mk, Zpz_sc01694.1.g00020.1.sm.mkhc, Zpz_sc00647.1.g00010.1.sm.mkhc, Zpz_sc00351.1.g00010.1.am.mk,
Zpz_sc01248.1.g00260.1.am.mk, Zpz_sc00526.1.g00150.1.sm.mkhc, Zpz_sc00142.1.g00550.1.sm.mkhc, Zpz_sc00349.1.g00040.1.am.mk, Zpz_sc00294.1.g00190.1.sm.mkhc, Zpz_sc00041.1.g00310.1.am.mk, Zpz_sc01042.1.g00180.1.am.mk, Zpz_sc00010.1.g00020.1.am.mkhc, Zpz_sc00876.1.g00020.1.sm.mkhc, Zpz_sc02777.1.g00030.1.am.mk, Zpz_sc02594.1.g00090.1.sm.mkhc, Zpz_sc01070.1.g00140.1.sm.mk, Zpz_sc01301.1.g00160.1.am.mk, Zpz_sc00002.1.g01220.1.sm.mk, Zpz_sc00919.1.g00080.1.am.mk, Zpz_sc03608.1.g00040.1.sm.mkhc, Zpz_sc01680.1.g00010.1.sm.mkhc, Zpz_sc01396.1.g00010.1.sm.mk, Zpz_sc01224.1.g00160.1.am.mk, Zpz_sc01282.1.g00260.1.am.mk, Zpz_sc01930.1.g00050.1.sm.mk, Zpz_sc00088.1.g00550.1.sm.mkhc, Zpz_sc01122.1.g00060.1.sm.mkhc, Zpz_sc01146.1.g00170.1.sm.mkhc, Zpz_sc00475.1.g00120.1.sm.mkhc,
Zpz_sc04810.1.g00020.1.am.mk, Zpz_sc00157.1.g00070.1.sm.mk, Zpz_sc00002.1.g01280.1.am.mk, Zpz_sc00063.1.g00470.1.sm.mkhc, Zpz_sc05237.1.g00010.1.sm.mkhc, Zpz_sc00001.1.g00530.1.sm.mkhc, Zpz_sc01722.1.g00010.1.am.mkhc, Zpz_sc01167.1.g00080.1.sm.mkhc, Zpz_sc00391.1.g00240.1.sm.mkhc, Zpz_sc01281.1.g00140.1.am.mk, Zpz_sc01957.1.g00050.1.sm.mk, Zpz_sc03594.1.g00010.1.am.mk, Zpz_sc00157.1.g00560.1.sm.mkhc, Zpz_sc01584.1.g00130.1.sm.mkhc, Zpz_sc00347.1.g00270.1.am.mk, Zpz_sc00277.1.g00340.1.sm.mkhc, Zpz_sc00110.1.g00660.1.sm.mk, Zpz_sc02366.1.g00110.1.sm.mkhc, Zpz_sc00896.1.g00200.1.sm.mk, Zpz_sc02071.1.g00050.1.sm.mkhc, Zpz_sc01455.1.g00210.1.sm.mkhc, Zpz_sc00046.1.g00370.1.am.mkhc, Zpz_sc00529.1.g00270.1.sm.mk, Zpz_sc02361.1.g00060.1.am.mkhc, Zpz_sc02101.1.g00060.1.am.mk,
Zpz_sc01304.1.g00010.1.am.mk, Zpz_sc01265.1.g00110.1.sm.mkhc, Zpz_sc04037.1.g00040.1.sm.mk, Zpz_sc00058.1.g00200.1.sm.mk, Zpz_sc01657.1.g00110.1.sm.mkhc, Zpz_sc00091.1.g00220.1.am.mk, Zpz_sc00232.1.g00360.1.sm.mkhc, Zpz_sc01442.1.g00050.1.sm.mkhc, Zpz_sc01451.1.g00020.1.sm.mk, Zpz_sc02329.1.g00040.1.sm.mkhc, Zpz_sc00143.1.g00140.1.sm.mkhc, Zpz_sc02608.1.g00060.1.sm.mkhc, Zpz_sc04330.1.g00050.1.am.mk, Zpz_sc00395.1.g00030.1.am.mk, Zpz_sc00916.1.g00210.1.sm.mkhc, Zpz_sc01381.1.g00220.1.sm.mk, Zpz_sc00277.1.g00100.1.sm.mkhc, Zpz_sc03665.1.g00040.1.sm.mkhc, Zpz_sc00130.1.g00240.1.am.mk, Zpz_sc01154.1.g00200.1.am.mk, Zpz_sc00161.1.g00430.1.sm.mkhc, Zpz_sc00174.1.g00180.1.am.mk, Zpz_sc00017.1.g00460.1.sm.mk, Zpz_sc00001.1.g02650.1.sm.mkhc, Zpz_sc00209.1.g00410.1.sm.mk,
Zpz_sc03098.1.g00010.1.am.mk, Zpz_sc01828.1.g00060.1.sm.mkhc, Zpz_sc02090.1.g00040.1.sm.mkhc, Zpz_sc02842.1.g00120.1.sm.mk, Zpz_sc01175.1.g00070.1.sm.mkhc, Zpz_sc03662.1.g00030.1.sm.mkhc, Zpz_sc00851.1.g00180.1.sm.mkhc, Zpz_sc03854.1.g00030.1.am.mk, Zpz_sc01276.1.g00010.1.am.mk, Zpz_sc01989.1.g00030.1.es.mkhc, Zpz_sc00377.1.g00050.1.sm.mkhc, Zpz_sc00105.1.g00080.1.sm.mkhc, Zpz_sc01526.1.g00160.1.sm.mkhc, Zpz_sc00263.1.g00110.1.sm.mk, Zpz_sc02899.1.g00030.1.am.mk, Zpz_sc02593.1.g00120.1.am.mk, Zpz_sc00021.1.g00310.1.sm.mkhc, Zpz_sc03775.1.g00020.1.am.mk, Zpz_sc01066.1.g00200.1.sm.mkhc, Zpz_sc01871.1.g00120.1.sm.mkhc, Zpz_sc02678.1.g00090.1.sm.mk, Zpz_sc00013.1.g00280.1.sm.mkhc, Zpz_sc00480.1.g00260.1.sm.mkhc, Zpz_sc01727.1.g00090.1.am.mk, Zpz_sc00301.1.g00330.1.sm.mkhc,
Zpz_sc01846.1.g00160.1.am.mk, Zpz_sc00070.1.g00230.1.am.mkhc, Zpz_sc00444.1.g00090.1.am.mk, Zpz_sc00889.1.g00120.1.am.mk, Zpz_sc01162.1.g00130.1.am.mk, Zpz_sc01217.1.g00010.1.sm.mkhc, Zpz_sc01182.1.g00170.1.am.mk, Zpz_sc00022.1.g00150.1.sm.mk, Zpz_sc01230.1.g00070.1.sm.mk, Zpz_sc03231.1.g00040.1.sm.mkhc, Zpz_sc00111.1.g00120.1.am.mk, Zpz_sc00029.1.g01030.1.am.mk, Zpz_sc02678.1.g00020.1.sm.mkhc, Zpz_sc00616.1.g00080.1.sm.mkhc, Zpz_sc00341.1.g00040.1.am.mk, Zpz_sc04633.1.g00060.1.am.mk, Zpz_sc02386.1.g00010.1.sm.mkhc, Zpz_sc01159.1.g00070.1.sm.mkhc, Zpz_sc00970.1.g00170.1.sm.mkhc, Zpz_sc00234.1.g00510.1.es.mkhc, Zpz_sc00410.1.g00300.1.am.mk, Zpz_sc00029.1.g00150.1.es.mkhc, Zpz_sc02458.1.g00040.1.sm.mkhc, Zpz_sc03147.1.g00050.1.sm.mkhc, Zpz_sc00410.1.g00010.1.sm.mk,
Zpz_sc00052.1.g00210.1.sm.mkhc, Zpz_sc00168.1.g00280.1.sm.mk, Zpz_sc00103.1.g00620.1.sm.mkhc, Zpz_sc02125.1.g00020.1.am.mk, Zpz_sc03564.1.g00020.1.am.mk, Zpz_sc00899.1.g00130.1.am.mk, Zpz_sc01202.1.g00260.1.am.mk, Zpz_sc00003.1.g00100.1.sm.mkhc, Zpz_sc01970.1.g00030.1.am.mkhc, Zpz_sc04102.1.g00020.1.am.mk, Zpz_sc02809.1.g00050.1.sm.mkhc, Zpz_sc01548.1.g00050.1.sm.mkhc, Zpz_sc03702.1.g00010.1.sm.mk, Zpz_sc00336.1.g00440.1.sm.mkhc, Zpz_sc00014.1.g00460.1.am.mkhc, Zpz_sc00361.1.g00310.1.am.mk, Zpz_sc00235.1.g00180.1.am.mk, Zpz_sc04175.1.g00020.1.sm.mkhc, Zpz_sc02156.1.g00010.1.sm.mkhc, Zpz_sc00090.1.g00410.1.am.mkhc, Zpz_sc02235.1.g00030.1.sm.mkhc, Zpz_sc02475.1.g00040.1.am.mk, Zpz_sc01822.1.g00080.1.sm.mkhc, Zpz_sc00053.1.g00150.1.sm.mkhc, Zpz_sc00155.1.g00470.1.am.mk,
Zpz_sc00586.1.g00270.1.am.mkhc, Zpz_sc01019.1.g00220.1.sm.mkhc, Zpz_sc02932.1.g00120.1.sm.mkhc, Zpz_sc02790.1.g00040.1.sm.mk, Zpz_sc01476.1.g00070.1.sm.mkhc, Zpz_sc00013.1.g00660.1.sm.mkhc, Zpz_sc03364.1.g00010.1.sm.mkhc, Zpz_sc00053.1.g00140.1.am.mk, Zpz_sc00563.1.g00170.1.am.mk, Zpz_sc00278.1.g00340.1.am.mk, Zpz_sc01535.1.g00080.1.sm.mkhc, Zpz_sc00546.1.g00060.1.am.mkhc, Zpz_sc00669.1.g00050.1.es.mkhc, Zpz_sc00196.1.g00340.1.am.mk, Zpz_sc00857.1.g00300.1.sm.mkhc, Zpz_sc00153.1.g00180.1.sm.mk, Zpz_sc02373.1.g00100.1.sm.mkhc, Zpz_sc01551.1.g00120.1.am.mk, Zpz_sc00026.1.g00780.1.am.mkhc, Zpz_sc00267.1.g00090.1.sm.mkhc, Zpz_sc01060.1.g00040.1.sm.mkhc, Zpz_sc00027.1.g00870.1.am.mk, Zpz_sc00200.1.g00260.1.sm.mkhc, Zpz_sc00496.1.g00120.1.sm.mk, Zpz_sc00159.1.g00060.1.am.mk,
Zpz_sc00878.1.g00030.1.sm.mkhc, Zpz_sc03161.1.g00070.1.sm.mk, Zpz_sc00148.1.g00700.1.sm.mkhc, Zpz_sc02379.1.g00060.1.am.mk, Zpz_sc00192.1.g00360.1.sm.mkhc, Zpz_sc02227.1.g00040.1.sm.mk, Zpz_sc03837.1.g00070.1.sm.mk, Zpz_sc00426.1.g00200.1.sm.mkhc, Zpz_sc00609.1.g00090.1.sm.mkhc, Zpz_sc00294.1.g00070.1.am.mk, Zpz_sc00057.1.g00140.1.am.mk, Zpz_sc00110.1.g00550.1.sm.mkhc, Zpz_sc04158.1.g00030.1.am.mk, Zpz_sc02779.1.g00060.1.sm.mkhc, Zpz_sc04650.1.g00030.1.am.mk, Zpz_sc00475.1.g00170.1.sm.mk, Zpz_sc00517.1.g00080.1.am.mk, Zpz_sc00015.1.g01020.1.sm.mkhc, Zpz_sc00595.1.g00100.1.sm.mk, Zpz_sc00416.1.g00010.1.sm.mk, Zpz_sc01162.1.g00190.1.sm.mkhc, Zpz_sc00003.1.g00190.1.am.mk, Zpz_sc01420.1.g00090.1.sm.mkhc, Zpz_sc01336.1.g00130.1.sm.mkhc, Zpz_sc02854.1.g00030.1.sm.mkhc,
Zpz_sc01382.1.g00010.1.am.mk, Zpz_sc00223.1.g00120.1.sm.mkhc, Zpz_sc00018.1.g00150.1.am.mk, Zpz_sc00145.1.g00360.1.am.mk, Zpz_sc02862.1.g00020.1.sm.mk, Zpz_sc03231.1.g00030.1.sm.mk, Zpz_sc00226.1.g00010.1.am.mk, Zpz_sc00007.1.g00340.1.sm.mkhc, Zpz_sc00899.1.g00200.1.sm.mkhc, Zpz_sc00314.1.g00140.1.sm.mk, Zpz_sc01312.1.g00080.1.es.mkhc, Zpz_sc02118.1.g00090.1.sm.mkhc, Zpz_sc01224.1.g00170.1.sm.mkhc, Zpz_sc01251.1.g00210.1.am.mkhc, Zpz_sc01547.1.g00190.1.am.mk, Zpz_sc00046.1.g00720.1.sm.mkhc, Zpz_sc01250.1.g00140.1.am.mk, Zpz_sc01543.1.g00040.1.am.mk, Zpz_sc00633.1.g00250.1.sm.mk, Zpz_sc00471.1.g00360.1.am.mk, Zpz_sc00780.1.g00350.1.am.mk, Zpz_sc03403.1.g00050.1.am.mk, Zpz_sc03288.1.g00030.1.am.mk, Zpz_sc00040.1.g00130.1.sm.mkhc, Zpz_sc03830.1.g00030.1.sm.mk,
Zpz_sc02060.1.g00060.1.sm.mkhc, Zpz_sc00127.1.g00050.1.sm.mkhc, Zpz_sc03738.1.g00070.1.am.mk, Zpz_sc00400.1.g00080.1.sm.mkhc, Zpz_sc00912.1.g00190.1.sm.mk, Zpz_sc00108.1.g00280.1.es.mkhc, Zpz_sc00433.1.g00330.1.sm.mk, Zpz_sc01299.1.g00130.1.sm.mk, Zpz_sc03995.1.g00050.1.sm.mk, Zpz_sc03692.1.g00040.1.am.mk, Zpz_sc00414.1.g00360.1.sm.mkhc, Zpz_sc01843.1.g00090.1.am.mk, Zpz_sc00244.1.g00140.1.am.mk, Zpz_sc00371.1.g00420.1.sm.mk, Zpz_sc00220.1.g00190.1.sm.mk, Zpz_sc00928.1.g00040.1.sm.mkhc, Zpz_sc00990.1.g00110.1.sm.mk, Zpz_sc04341.1.g00010.1.am.mk, Zpz_sc01072.1.g00060.1.sm.mkhc, Zpz_sc00001.1.g02010.1.sm.mkhc, Zpz_sc02804.1.g00160.1.sm.mkhc, Zpz_sc00002.1.g01160.1.sm.mk, Zpz_sc04833.1.g00010.1.am.mk, Zpz_sc02804.1.g00110.1.es.mkhc, Zpz_sc01671.1.g00040.1.sm.mkhc,
Zpz_sc00804.1.g00230.1.sm.mkhc, Zpz_sc02479.1.g00080.1.sm.mkhc, Zpz_sc00313.1.g00350.1.sm.mk, Zpz_sc02159.1.g00050.1.sm.mkhc, Zpz_sc00362.1.g00070.1.sm.mk, Zpz_sc00364.1.g00170.1.sm.mkhc, Zpz_sc03346.1.g00030.1.am.mk, Zpz_sc00809.1.g00080.1.sm.mkhc, Zpz_sc02394.1.g00030.1.am.mkhc, Zpz_sc01301.1.g00090.1.sm.mkhc, Zpz_sc00361.1.g00350.1.sm.mkhc, Zpz_sc00660.1.g00110.1.am.mk, Zpz_sc01539.1.g00020.1.sm.mkhc, Zpz_sc01579.1.g00040.1.sm.mk, Zpz_sc02210.1.g00050.1.sm.mkhc, Zpz_sc01067.1.g00090.1.es.mkhc, Zpz_sc00321.1.g00130.1.am.mk, Zpz_sc00109.1.g00150.1.sm.mk, Zpz_sc00034.1.g00450.1.am.mkhc, Zpz_sc04702.1.g00030.1.am.mk, Zpz_sc02465.1.g00120.1.sm.mkhc, Zpz_sc02359.1.g00030.1.sm.mk, Zpz_sc01610.1.g00080.1.am.mk, Zpz_sc02610.1.g00110.1.sm.mkhc, Zpz_sc05139.1.g00010.1.am.mk,
Zpz_sc01213.1.g00120.1.am.mk, Zpz_sc01184.1.g00070.1.sm.mk, Zpz_sc00628.1.g00300.1.am.mk, Zpz_sc00194.1.g00100.1.sm.mkhc, Zpz_sc01972.1.g00090.1.am.mk, Zpz_sc00302.1.g00370.1.sm.mk, Zpz_sc03832.1.g00020.1.am.mk, Zpz_sc00374.1.g00310.1.sm.mkhc, Zpz_sc03640.1.g00070.1.sm.mk, Zpz_sc00210.1.g00350.1.sm.mk, Zpz_sc00079.1.g00480.1.sm.mkhc, Zpz_sc01852.1.g00070.1.am.mk, Zpz_sc01547.1.g00080.1.am.mk, Zpz_sc01112.1.g00110.1.sm.mkhc, Zpz_sc00725.1.g00010.1.am.mk, Zpz_sc00124.1.g00340.1.am.mk, Zpz_sc00046.1.g00210.1.am.mk, Zpz_sc03632.1.g00050.1.sm.mk, Zpz_sc02254.1.g00070.1.sm.mk, Zpz_sc01165.1.g00030.1.sm.mk, Zpz_sc01108.1.g00060.1.am.mk, Zpz_sc00159.1.g00070.1.am.mk, Zpz_sc00111.1.g00290.1.sm.mk, Zpz_sc01046.1.g00050.1.am.mk, Zpz_sc03383.1.g00040.1.am.mkhc,
Zpz_sc01337.1.g00160.1.sm.mk, Zpz_sc00292.1.g00030.1.sm.mkhc, Zpz_sc05022.1.g00030.1.am.mk, Zpz_sc00031.1.g00470.1.am.mk, Zpz_sc00221.1.g00050.1.sm.mk, Zpz_sc01410.1.g00090.1.sm.mkhc, Zpz_sc00718.1.g00060.1.sm.mkhc, Zpz_sc01771.1.g00110.1.sm.mkhc, Zpz_sc03061.1.g00060.1.sm.mkhc, Zpz_sc01042.1.g00030.1.sm.mk, Zpz_sc00241.1.g00150.1.am.mk, Zpz_sc01187.1.g00020.1.sm.mk, Zpz_sc00511.1.g00270.1.sm.mk, Zpz_sc01919.1.g00180.1.sm.mk, Zpz_sc00171.1.g00130.1.sm.mk, Zpz_sc00096.1.g00070.1.am.mk, Zpz_sc00900.1.g00150.1.sm.mkhc, Zpz_sc01900.1.g00150.1.sm.mk, Zpz_sc03448.1.g00070.1.sm.mkhc, Zpz_sc01417.1.g00060.1.am.mk, Zpz_sc01536.1.g00050.1.am.mk, Zpz_sc00001.1.g02620.1.am.mk, Zpz_sc00986.1.g00060.1.am.mk, Zpz_sc00845.1.g00140.1.sm.mk, Zpz_sc00013.1.g00520.1.am.mk,
Zpz_sc00036.1.g00750.1.sm.mkhc, Zpz_sc02466.1.g00050.1.sm.mkhc, Zpz_sc00046.1.g00220.1.sm.mk, Zpz_sc00181.1.g00450.1.sm.mk, Zpz_sc00526.1.g00310.1.am.mk, Zpz_sc00330.1.g00150.1.am.mk, Zpz_sc01221.1.g00200.1.sm.mk, Zpz_sc00435.1.g00340.1.sm.mk, Zpz_sc02465.1.g00070.1.sm.mkhc, Zpz_sc00243.1.g00110.1.am.mk, Zpz_sc03070.1.g00070.1.sm.mkhc, Zpz_sc01074.1.g00090.1.am.mk, Zpz_sc00919.1.g00170.1.am.mk, Zpz_sc02465.1.g00110.1.sm.mk, Zpz_sc00196.1.g00360.1.sm.mk, Zpz_sc00236.1.g00140.1.sm.mk, Zpz_sc02953.1.g00050.1.am.mk, Zpz_sc00033.1.g00640.1.am.mk, Zpz_sc01608.1.g00060.1.sm.mk, Zpz_sc00046.1.g01010.1.sm.mkhc, Zpz_sc01373.1.g00250.1.sm.mkhc, Zpz_sc01269.1.g00120.1.sm.mkhc, Zpz_sc01790.1.g00040.1.am.mk, Zpz_sc00978.1.g00140.1.sm.mk, Zpz_sc02202.1.g00040.1.sm.mkhc,
Zpz_sc02609.1.g00060.1.sm.mkhc, Zpz_sc01905.1.g00020.1.sm.mkhc, Zpz_sc01060.1.g00060.1.sm.mkhc, Zpz_sc02412.1.g00020.1.am.mk, Zpz_sc04269.1.g00010.1.am.mk, Zpz_sc00527.1.g00280.1.sm.mk, Zpz_sc03152.1.g00080.1.sm.mk, Zpz_sc00554.1.g00140.1.am.mk, Zpz_sc01028.1.g00040.1.sm.mk, Zpz_sc01147.1.g00110.1.am.mk, Zpz_sc03960.1.g00060.1.sm.mkhc, Zpz_sc00034.1.g00280.1.sm.mkhc, Zpz_sc01372.1.g00160.1.sm.mkhc, Zpz_sc00371.1.g00050.1.sm.mkhc, Zpz_sc01198.1.g00110.1.am.mk, Zpz_sc02647.1.g00120.1.sm.mk, Zpz_sc00004.1.g00700.1.sm.mkhc, Zpz_sc02132.1.g00100.1.sm.mkhc, Zpz_sc01945.1.g00020.1.sm.mkhc, Zpz_sc00628.1.g00140.1.sm.mk, Zpz_sc00036.1.g00200.1.am.mk, Zpz_sc00590.1.g00110.1.sm.mkhc, Zpz_sc00210.1.g00150.1.am.mk, Zpz_sc00964.1.g00290.1.sm.mkhc, Zpz_sc01550.1.g00050.1.sm.mk,
Zpz_sc00542.1.g00030.1.am.mk, Zpz_sc01791.1.g00010.1.am.mk, Zpz_sc03528.1.g00040.1.sm.mkhc, Zpz_sc00644.1.g00130.1.am.mkhc, Zpz_sc00032.1.g00470.1.am.mk, Zpz_sc01222.1.g00190.1.sm.mkhc, Zpz_sc00027.1.g00080.1.sm.mkhc, Zpz_sc00782.1.g00200.1.am.mk, Zpz_sc00015.1.g00710.1.am.mkhc, Zpz_sc01163.1.g00100.1.sm.mk, Zpz_sc03004.1.g00090.1.am.mk, Zpz_sc02493.1.g00060.1.sm.mk, Zpz_sc00057.1.g00400.1.am.mk, Zpz_sc02572.1.g00060.1.sm.mkhc, Zpz_sc00495.1.g00380.1.am.mk, Zpz_sc01966.1.g00110.1.am.mk, Zpz_sc00495.1.g00370.1.am.mk, Zpz_sc00838.1.g00010.1.sm.mk, Zpz_sc01477.1.g00020.1.sm.mkhc, Zpz_sc02782.1.g00060.1.am.mk, Zpz_sc01253.1.g00120.1.am.mkhc, Zpz_sc01017.1.g00050.1.sm.mk, Zpz_sc00310.1.g00300.1.am.mk, Zpz_sc00161.1.g00470.1.sm.mkhc, Zpz_sc00223.1.g00550.1.sm.mk,
Zpz_sc01534.1.g00080.1.sm.mkhc, Zpz_sc02020.1.g00010.1.sm.mkhc, Zpz_sc01336.1.g00020.1.am.mk, Zpz_sc00509.1.g00140.1.am.mk, Zpz_sc00031.1.g00870.1.es.mkhc, Zpz_sc04949.1.g00010.1.am.mk, Zpz_sc00281.1.g00140.1.am.mk, Zpz_sc04214.1.g00010.1.am.mk, Zpz_sc01322.1.g00080.1.am.mk, Zpz_sc01955.1.g00010.1.am.mk, Zpz_sc00406.1.g00280.1.am.mk, Zpz_sc04151.1.g00030.1.sm.mkhc, Zpz_sc00382.1.g00400.1.sm.mkhc, Zpz_sc00778.1.g00100.1.am.mk, Zpz_sc00274.1.g00260.1.am.mkhc, Zpz_sc01310.1.g00040.1.sm.mkhc, Zpz_sc01038.1.g00150.1.sm.mk, Zpz_sc00301.1.g00280.1.am.mkhc, Zpz_sc00016.1.g00230.1.sm.mkhc, Zpz_sc03060.1.g00070.1.sm.mkhc, Zpz_sc01032.1.g00230.1.am.mk, Zpz_sc00361.1.g00080.1.sm.mkhc, Zpz_sc00372.1.g00400.1.sm.mkhc, Zpz_sc00115.1.g00180.1.am.mk, Zpz_sc00017.1.g00720.1.am.mk,
Zpz_sc01192.1.g00200.1.sm.mkhc, Zpz_sc00281.1.g00510.1.am.mk, Zpz_sc00058.1.g00450.1.sm.mk, Zpz_sc01305.1.g00020.1.es.mkhc, Zpz_sc00032.1.g00560.1.sm.mkhc, Zpz_sc03914.1.g00040.1.am.mk, Zpz_sc00350.1.g00390.1.sm.mk, Zpz_sc04633.1.g00050.1.sm.mk, Zpz_sc01080.1.g00080.1.sm.mkhc, Zpz_sc02349.1.g00090.1.sm.mk, Zpz_sc00931.1.g00120.1.am.mkhc, Zpz_sc00875.1.g00030.1.sm.mkhc, Zpz_sc00576.1.g00050.1.sm.mkhc, Zpz_sc02613.1.g00090.1.am.mk, Zpz_sc01110.1.g00110.1.sm.mkhc, Zpz_sc05115.1.g00020.1.sm.mkhc, Zpz_sc01707.1.g00130.1.am.mk, Zpz_sc01135.1.g00140.1.sm.mk, Zpz_sc00868.1.g00140.1.sm.mkhc, Zpz_sc00134.1.g00510.1.sm.mk, Zpz_sc03563.1.g00060.1.am.mk, Zpz_sc01161.1.g00200.1.sm.mkhc, Zpz_sc00172.1.g00140.1.am.mk, Zpz_sc00062.1.g00330.1.am.mkhc, Zpz_sc00986.1.g00130.1.sm.mkhc,
Zpz_sc04550.1.g00010.1.sm.mkhc, Zpz_sc00243.1.g00170.1.am.mkhc, Zpz_sc01579.1.g00090.1.sm.mkhc, Zpz_sc01733.1.g00190.1.sm.mkhc, Zpz_sc01112.1.g00210.1.sm.mkhc, Zpz_sc00377.1.g00330.1.sm.mkhc, Zpz_sc04718.1.g00010.1.am.mk, Zpz_sc03634.1.g00070.1.am.mk, Zpz_sc04603.1.g00020.1.am.mk, Zpz_sc00486.1.g00160.1.am.mk, Zpz_sc00650.1.g00230.1.sm.mkhc, Zpz_sc01454.1.g00140.1.sm.mkhc, Zpz_sc01235.1.g00150.1.sm.mk, Zpz_sc00603.1.g00110.1.am.mk, Zpz_sc01090.1.g00130.1.sm.mkhc, Zpz_sc00210.1.g00510.1.sm.mk, Zpz_sc00113.1.g00590.1.am.mkhc, Zpz_sc00900.1.g00280.1.am.mkhc, Zpz_sc02839.1.g00080.1.sm.mkhc, Zpz_sc03134.1.g00020.1.am.mk, Zpz_sc01416.1.g00130.1.am.mk, Zpz_sc03202.1.g00050.1.sm.mk, Zpz_sc00695.1.g00250.1.am.mk, Zpz_sc00161.1.g00540.1.am.mk, Zpz_sc02310.1.g00010.1.sm.mkhc,
Zpz_sc00897.1.g00120.1.sm.mk, Zpz_sc02364.1.g00080.1.am.mk, Zpz_sc00745.1.g00230.1.sm.mkhc, Zpz_sc04399.1.g00020.1.sm.mkhc, Zpz_sc01467.1.g00070.1.am.mk, Zpz_sc00244.1.g00250.1.sm.mk, Zpz_sc01689.1.g00090.1.sm.mkhc, Zpz_sc01708.1.g00070.1.sm.mkhc, Zpz_sc02548.1.g00010.1.sm.mk, Zpz_sc02814.1.g00070.1.sm.mk, Zpz_sc01403.1.g00030.1.am.mk, Zpz_sc00238.1.g00360.1.am.mkhc, Zpz_sc03651.1.g00040.1.sm.mk, Zpz_sc00249.1.g00130.1.am.mkhc, Zpz_sc00893.1.g00070.1.sm.mk, Zpz_sc00021.1.g00440.1.sm.mk, Zpz_sc02780.1.g00010.1.sm.mk, Zpz_sc00017.1.g00840.1.sm.mkhc, Zpz_sc01496.1.g00080.1.sm.mkhc, Zpz_sc01710.1.g00090.1.sm.mk, Zpz_sc01988.1.g00050.1.sm.mkhc, Zpz_sc03372.1.g00070.1.sm.mkhc, Zpz_sc02720.1.g00050.1.sm.mk, Zpz_sc00727.1.g00200.1.sm.mkhc, Zpz_sc01718.1.g00040.1.sm.mkhc,
Zpz_sc00838.1.g00080.1.sm.mk, Zpz_sc00482.1.g00090.1.sm.mk, Zpz_sc02534.1.g00060.1.sm.mk, Zpz_sc00114.1.g00040.1.sm.mk, Zpz_sc02625.1.g00010.1.sm.mkhc, Zpz_sc01840.1.g00040.1.sm.mkhc, Zpz_sc02678.1.g00010.1.sm.mkhc, Zpz_sc01556.1.g00190.1.am.mk, Zpz_sc01982.1.g00050.1.sm.mkhc, Zpz_sc02057.1.g00090.1.sm.mkhc, Zpz_sc00150.1.g00410.1.sm.mk, Zpz_sc01919.1.g00220.1.am.mk, Zpz_sc02190.1.g00040.1.sm.mkhc, Zpz_sc00435.1.g00250.1.sm.mk, Zpz_sc04052.1.g00010.1.am.mk, Zpz_sc00007.1.g01510.1.sm.mkhc, Zpz_sc00276.1.g00260.1.am.mkhc, Zpz_sc00142.1.g00280.1.sm.mkhc, Zpz_sc01077.1.g00080.1.am.mk, Zpz_sc00034.1.g00860.1.sm.mk, Zpz_sc01121.1.g00130.1.am.mk, Zpz_sc00113.1.g00460.1.am.mk, Zpz_sc00273.1.g00140.1.am.mk, Zpz_sc00084.1.g00170.1.sm.mkhc, Zpz_sc00399.1.g00090.1.am.mkhc,
Zpz_sc01148.1.g00150.1.sm.mkhc, Zpz_sc00889.1.g00010.1.sm.mk, Zpz_sc01441.1.g00100.1.sm.mk, Zpz_sc00634.1.g00120.1.sm.mkhc, Zpz_sc00220.1.g00310.1.sm.mkhc, Zpz_sc03993.1.g00040.1.sm.mk, Zpz_sc03789.1.g00030.1.sm.mkhc, Zpz_sc00891.1.g00180.1.sm.mk, Zpz_sc01156.1.g00040.1.am.mk, Zpz_sc02073.1.g00050.1.am.mk, Zpz_sc00431.1.g00020.1.am.mk, Zpz_sc01598.1.g00150.1.sm.mkhc, Zpz_sc03717.1.g00040.1.am.mkhc, Zpz_sc00480.1.g00250.1.sm.mk, Zpz_sc00946.1.g00190.1.sm.mkhc, Zpz_sc00645.1.g00150.1.am.mk, Zpz_sc01075.1.g00090.1.sm.mkhc, Zpz_sc00918.1.g00250.1.sm.mk, Zpz_sc03448.1.g00080.1.sm.mk, Zpz_sc02688.1.g00010.1.am.mk, Zpz_sc05294.1.g00010.1.am.mkhc, Zpz_sc01812.1.g00060.1.am.mkhc, Zpz_sc02440.1.g00060.1.am.mkhc, Zpz_sc03627.1.g00020.1.sm.mkhc, Zpz_sc00948.1.g00190.1.am.mk,
Zpz_sc01379.1.g00140.1.sm.mkhc, Zpz_sc00854.1.g00080.1.am.mkhc, Zpz_sc00028.1.g00350.1.am.mk, Zpz_sc00671.1.g00030.1.am.mk, Zpz_sc00465.1.g00210.1.sm.mkhc, Zpz_sc00803.1.g00110.1.sm.mkhc, Zpz_sc00111.1.g00450.1.sm.mkhc, Zpz_sc00042.1.g00100.1.am.mk, Zpz_sc00445.1.g00200.1.sm.mkhc, Zpz_sc00964.1.g00060.1.am.mk, Zpz_sc01715.1.g00030.1.sm.mkhc, Zpz_sc00206.1.g00030.1.sm.mkhc, Zpz_sc02116.1.g00090.1.sm.mk, Zpz_sc01357.1.g00200.1.sm.mk, Zpz_sc02627.1.g00020.1.sm.mkhc, Zpz_sc00322.1.g00060.1.sm.mk, Zpz_sc01221.1.g00180.1.sm.mkhc, Zpz_sc00744.1.g00140.1.sm.mk, Zpz_sc03197.1.g00030.1.am.mk, Zpz_sc01592.1.g00050.1.am.mkhc, Zpz_sc03864.1.g00040.1.am.mk, Zpz_sc01740.1.g00050.1.sm.mk, Zpz_sc00134.1.g00310.1.sm.mkhc, Zpz_sc02417.1.g00050.1.sm.mk, Zpz_sc00880.1.g00050.1.sm.mkhc,
Zpz_sc00355.1.g00310.1.am.mkhc, Zpz_sc00350.1.g00060.1.am.mk, Zpz_sc02888.1.g00030.1.sm.mkhc, Zpz_sc02452.1.g00020.1.sm.mkhc, Zpz_sc00005.1.g00160.1.sm.mkhc, Zpz_sc00483.1.g00410.1.sm.mkhc, Zpz_sc03480.1.g00010.1.am.mk, Zpz_sc01466.1.g00090.1.am.mk, Zpz_sc00002.1.g00280.1.sm.mkhc, Zpz_sc00907.1.g00300.1.sm.mkhc, Zpz_sc00001.1.g00480.1.sm.mk, Zpz_sc01455.1.g00170.1.sm.mkhc, Zpz_sc04139.1.g00020.1.am.mk, Zpz_sc00561.1.g00020.1.am.mk, Zpz_sc04553.1.g00020.1.am.mk, Zpz_sc02840.1.g00020.1.am.mkhc, Zpz_sc00529.1.g00170.1.am.mk, Zpz_sc01047.1.g00130.1.sm.mkhc, Zpz_sc00650.1.g00260.1.sm.mkhc, Zpz_sc01207.1.g00190.1.am.mk, Zpz_sc01425.1.g00140.1.sm.mk, Zpz_sc01084.1.g00120.1.sm.mkhc, Zpz_sc01365.1.g00040.1.sm.mkhc, Zpz_sc01567.1.g00060.1.sm.mk, Zpz_sc03872.1.g00030.1.sm.mk,
Zpz_sc01893.1.g00170.1.sm.mk, Zpz_sc00812.1.g00230.1.sm.mk, Zpz_sc00095.1.g00480.1.am.mk, Zpz_sc00372.1.g00070.1.am.mkhc, Zpz_sc00194.1.g00020.1.am.mk, Zpz_sc01775.1.g00080.1.am.mkhc, Zpz_sc00351.1.g00260.1.sm.mk, Zpz_sc01458.1.g00080.1.am.mk, Zpz_sc00096.1.g00610.1.sm.mkhc, Zpz_sc00954.1.g00020.1.am.mk, Zpz_sc04024.1.g00030.1.sm.mkhc, Zpz_sc00153.1.g00070.1.sm.mkhc, Zpz_sc00623.1.g00120.1.es.mkhc, Zpz_sc00564.1.g00120.1.am.mk, Zpz_sc02473.1.g00050.1.am.mk, Zpz_sc01559.1.g00010.1.am.mk, Zpz_sc02540.1.g00010.1.am.mk, Zpz_sc01159.1.g00170.1.sm.mkhc, Zpz_sc00707.1.g00190.1.am.mk, Zpz_sc00537.1.g00040.1.sm.mk, Zpz_sc00016.1.g01140.1.sm.mk, Zpz_sc00088.1.g00510.1.am.mk, Zpz_sc02986.1.g00010.1.sm.mk, Zpz_sc00897.1.g00130.1.sm.mk, Zpz_sc00115.1.g00240.1.sm.mkhc,
Zpz_sc00034.1.g00730.1.sm.mkhc, Zpz_sc00036.1.g01110.1.sm.mk, Zpz_sc01047.1.g00060.1.sm.mkhc, Zpz_sc04343.1.g00030.1.am.mk, Zpz_sc04110.1.g00030.1.am.mkhc, Zpz_sc02941.1.g00010.1.sm.mk, Zpz_sc02363.1.g00100.1.sm.mk, Zpz_sc00524.1.g00140.1.am.mkhc, Zpz_sc00342.1.g00030.1.sm.mk, Zpz_sc01067.1.g00270.1.am.mk, Zpz_sc02681.1.g00070.1.sm.mkhc, Zpz_sc01203.1.g00100.1.sm.mkhc, Zpz_sc00232.1.g00540.1.sm.mkhc, Zpz_sc01885.1.g00030.1.sm.mkhc, Zpz_sc00096.1.g00390.1.am.mk, Zpz_sc00900.1.g00190.1.am.mk, Zpz_sc00328.1.g00140.1.sm.mk, Zpz_sc01158.1.g00180.1.sm.mkhc, Zpz_sc00951.1.g00130.1.sm.mkhc, Zpz_sc03273.1.g00040.1.am.mk, Zpz_sc02072.1.g00100.1.sm.mkhc, Zpz_sc00894.1.g00160.1.sm.mk, Zpz_sc00314.1.g00170.1.am.mk, Zpz_sc00526.1.g00250.1.am.mk, Zpz_sc03810.1.g00010.1.sm.mk,
Zpz_sc02600.1.g00080.1.sm.mkhc, Zpz_sc00569.1.g00060.1.am.mk, Zpz_sc01296.1.g00240.1.es.mkhc, Zpz_sc00004.1.g00970.1.sm.mk, Zpz_sc04894.1.g00030.1.am.mk, Zpz_sc02812.1.g00070.1.sm.mkhc, Zpz_sc05147.1.g00040.1.am.mk, Zpz_sc02220.1.g00020.1.sm.mk, Zpz_sc00214.1.g00080.1.am.mk, Zpz_sc00013.1.g01000.1.am.mk, Zpz_sc00045.1.g00690.1.am.mk, Zpz_sc02920.1.g00040.1.am.mk, Zpz_sc00274.1.g00320.1.sm.mkhc, Zpz_sc00146.1.g00050.1.am.mk, Zpz_sc00831.1.g00150.1.sm.mk, Zpz_sc00057.1.g00090.1.am.mk, Zpz_sc02816.1.g00060.1.am.mk, Zpz_sc04691.1.g00010.1.sm.mkhc, Zpz_sc01935.1.g00020.1.am.mk, Zpz_sc05263.1.g00020.1.am.mk, Zpz_sc00778.1.g00110.1.sm.mk, Zpz_sc00236.1.g00290.1.am.mk, Zpz_sc04370.1.g00030.1.sm.mkhc, Zpz_sc00903.1.g00070.1.sm.mk, Zpz_sc00339.1.g00360.1.am.mk,
Zpz_sc01354.1.g00200.1.sm.mk, Zpz_sc00145.1.g00240.1.sm.mkhc, Zpz_sc01294.1.g00040.1.sm.mkhc, Zpz_sc00621.1.g00050.1.sm.mk, Zpz_sc01070.1.g00130.1.am.mk, Zpz_sc00964.1.g00260.1.sm.mk, Zpz_sc02359.1.g00020.1.sm.mkhc, Zpz_sc00382.1.g00380.1.sm.mkhc, Zpz_sc00055.1.g00750.1.am.mk, Zpz_sc00606.1.g00230.1.sm.mkhc, Zpz_sc00511.1.g00250.1.am.mk, Zpz_sc02649.1.g00060.1.am.mkhc, Zpz_sc00621.1.g00200.1.sm.mk, Zpz_sc01095.1.g00180.1.am.mk, Zpz_sc03108.1.g00030.1.am.mkhc, Zpz_sc02946.1.g00090.1.am.mk, Zpz_sc00187.1.g00190.1.sm.mk, Zpz_sc01789.1.g00060.1.sm.mkhc, Zpz_sc00275.1.g00300.1.sm.mkhc, Zpz_sc04300.1.g00030.1.am.mk, Zpz_sc05153.1.g00010.1.am.mk, Zpz_sc02457.1.g00090.1.am.mk, Zpz_sc00546.1.g00310.1.sm.mk, Zpz_sc01129.1.g00140.1.am.mk, Zpz_sc00588.1.g00380.1.am.mk,
Zpz_sc00889.1.g00300.1.am.mkhc, Zpz_sc00231.1.g00170.1.sm.mk, Zpz_sc01212.1.g00030.1.sm.mk, Zpz_sc00373.1.g00190.1.sm.mkhc, Zpz_sc00055.1.g00740.1.sm.mkhc, Zpz_sc00175.1.g00270.1.sm.mkhc, Zpz_sc03705.1.g00020.1.sm.mkhc, Zpz_sc00029.1.g00130.1.am.mk, Zpz_sc00867.1.g00160.1.sm.mkhc, Zpz_sc00047.1.g00140.1.am.mkhc, Zpz_sc00585.1.g00210.1.am.mk, Zpz_sc00148.1.g00280.1.sm.mkhc, Zpz_sc00124.1.g00650.1.sm.mkhc, Zpz_sc00366.1.g00020.1.sm.mkhc, Zpz_sc00101.1.g00230.1.sm.mk, Zpz_sc00857.1.g00100.1.sm.mkhc, Zpz_sc02611.1.g00010.1.am.mk, Zpz_sc00004.1.g01350.1.am.mk, Zpz_sc00309.1.g00260.1.sm.mkhc, Zpz_sc00142.1.g00480.1.am.mk, Zpz_sc00760.1.g00240.1.sm.mkhc, Zpz_sc01176.1.g00050.1.sm.mkhc, Zpz_sc00483.1.g00160.1.sm.mk, Zpz_sc02636.1.g00080.1.sm.mkhc, Zpz_sc00281.1.g00250.1.am.mk,
Zpz_sc00527.1.g00400.1.sm.mk, Zpz_sc01687.1.g00150.1.sm.mkhc, Zpz_sc00042.1.g00300.1.sm.mkhc, Zpz_sc03839.1.g00030.1.am.mk, Zpz_sc00641.1.g00140.1.sm.mkhc, Zpz_sc00854.1.g00070.1.sm.mkhc, Zpz_sc00883.1.g00230.1.sm.mkhc, Zpz_sc00688.1.g00130.1.sm.mkhc, Zpz_sc01479.1.g00100.1.am.mk, Zpz_sc00919.1.g00120.1.am.mk, Zpz_sc01536.1.g00080.1.sm.mkhc, Zpz_sc00472.1.g00100.1.sm.mkhc, Zpz_sc00406.1.g00040.1.sm.mk, Zpz_sc02285.1.g00210.1.sm.mkhc, Zpz_sc00013.1.g01450.1.sm.mkhc, Zpz_sc01716.1.g00160.1.am.mkhc, Zpz_sc01384.1.g00130.1.sm.mk, Zpz_sc02219.1.g00030.1.sm.mkhc, Zpz_sc03600.1.g00010.1.am.mk, Zpz_sc00261.1.g00060.1.am.mk, Zpz_sc00690.1.g00170.1.sm.mk, Zpz_sc02395.1.g00100.1.sm.mkhc, Zpz_sc01119.1.g00040.1.sm.mkhc, Zpz_sc00636.1.g00250.1.sm.mkhc, Zpz_sc01578.1.g00010.1.sm.mk,
Zpz_sc00419.1.g00210.1.sm.mk, Zpz_sc01680.1.g00070.1.am.mk, Zpz_sc01569.1.g00030.1.am.mk, Zpz_sc00609.1.g00250.1.sm.mk, Zpz_sc00838.1.g00200.1.sm.mkhc, Zpz_sc01769.1.g00010.1.am.mk, Zpz_sc02336.1.g00110.1.am.mk, Zpz_sc01860.1.g00130.1.am.mk, Zpz_sc01165.1.g00240.1.sm.mk, Zpz_sc00905.1.g00130.1.am.mk, Zpz_sc01068.1.g00060.1.sm.mkhc, Zpz_sc00472.1.g00410.1.sm.mk, Zpz_sc00780.1.g00030.1.am.mk, Zpz_sc00124.1.g00590.1.sm.mkhc, Zpz_sc00148.1.g00410.1.am.mkhc, Zpz_sc01218.1.g00120.1.am.mkhc, Zpz_sc00665.1.g00190.1.sm.mk, Zpz_sc01298.1.g00120.1.sm.mk, Zpz_sc03306.1.g00060.1.sm.mkhc, Zpz_sc00782.1.g00190.1.am.mk, Zpz_sc03894.1.g00020.1.am.mkhc, Zpz_sc00341.1.g00050.1.am.mk, Zpz_sc00045.1.g00450.1.am.mkhc, Zpz_sc00857.1.g00340.1.sm.mk, Zpz_sc00107.1.g00400.1.am.mk,
Zpz_sc05074.1.g00020.1.sm.mk, Zpz_sc00695.1.g00100.1.sm.mkhc, Zpz_sc00253.1.g00370.1.am.mk, Zpz_sc00358.1.g00100.1.sm.mkhc, Zpz_sc03561.1.g00090.1.sm.mk, Zpz_sc04118.1.g00040.1.am.mk, Zpz_sc01546.1.g00080.1.sm.mkhc, Zpz_sc00036.1.g00110.1.am.mk, Zpz_sc00243.1.g00040.1.sm.mk, Zpz_sc04224.1.g00070.1.es.mkhc, Zpz_sc01556.1.g00130.1.sm.mkhc, Zpz_sc00039.1.g00420.1.sm.mkhc, Zpz_sc01785.1.g00130.1.sm.mkhc, Zpz_sc01556.1.g00120.1.sm.mkhc, Zpz_sc00095.1.g00270.1.am.mkhc, Zpz_sc00235.1.g00160.1.am.mk, Zpz_sc03048.1.g00030.1.am.mk, Zpz_sc00007.1.g00430.1.am.mkhc, Zpz_sc00268.1.g00090.1.am.mk, Zpz_sc00631.1.g00130.1.am.mk, Zpz_sc04619.1.g00030.1.sm.mk, Zpz_sc03796.1.g00010.1.sm.mkhc, Zpz_sc00046.1.g00280.1.sm.mkhc, Zpz_sc03291.1.g00020.1.am.mk, Zpz_sc00201.1.g00220.1.sm.mk
